A KEGG organism pathway
Organism: Sulfuriferula nivalis (Prokaryotes > Bacteria > Betaproteobacteria > Sulfuriferula)
Projected from a reference pathway through KEGG orthologs, so not all of it need apply to this organism.
Only part of this genome's gene assignments is listed here.

Reaction sequence 1
Step 1: D-Fructose 6-phosphate => D-Glucosamine 6-phosphate. L-Glutamine + D-Fructose 6-phosphate <=> L-Glutamate + D-Glucosamine 6-phosphate (R00768, EC 2.6.1.16). Catalysed by glutamine---fructose-6-phosphate transaminase (isomerizing): glmS (SFSGTM_31770).
Step 2: D-Glucosamine 6-phosphate <=> alpha-D-Glucosamine 1-phosphate. alpha-D-Glucosamine 1-phosphate <=> D-Glucosamine 6-phosphate (R02060, EC 5.4.2.10). Catalysed by phosphoglucosamine mutase: glmM (SFSGTM_25350).
Step 3: alpha-D-Glucosamine 1-phosphate => N-Acetyl-alpha-D-glucosamine 1-phosphate. Acetyl-CoA + alpha-D-Glucosamine 1-phosphate <=> CoA + N-Acetyl-alpha-D-glucosamine 1-phosphate (R05332, EC 2.3.1.157). Catalysed by bifunctional UDP-N-acetylglucosamine pyrophosphorylase / glucosamine-1-phosphate N-acetyltransferase: glmU (SFSGTM_31780).
Step 4: N-Acetyl-alpha-D-glucosamine 1-phosphate => UDP-N-acetyl-alpha-D-glucosamine. UTP + N-Acetyl-alpha-D-glucosamine 1-phosphate <=> Diphosphate + UDP-N-acetyl-alpha-D-glucosamine (R00416, EC 2.7.7.23). Catalysed by bifunctional UDP-N-acetylglucosamine pyrophosphorylase / glucosamine-1-phosphate N-acetyltransferase: glmU.
Step 5: UDP-N-acetyl-alpha-D-glucosamine => UDP-N-acetyl-3-(1-carboxyvinyl)-D-glucosamine. Phosphoenolpyruvate + UDP-N-acetyl-alpha-D-glucosamine <=> UDP-N-acetyl-3-(1-carboxyvinyl)-D-glucosamine + Orthophosphate (R00660, EC 2.5.1.7). Catalysed by UDP-N-acetylglucosamine 1-carboxyvinyltransferase: murA (SFSGTM_15600).
Step 6: UDP-N-acetyl-3-(1-carboxyvinyl)-D-glucosamine => UDP-N-acetylmuramate. UDP-N-acetylmuramate + NAD+ <=> UDP-N-acetyl-3-(1-carboxyvinyl)-D-glucosamine + NADH + H+ (R03191, EC 1.3.1.98). Catalysed by UDP-N-acetylmuramate dehydrogenase: murB (SFSGTM_26630). Alternatively: UDP-N-acetylmuramate + NADP+ <=> UDP-N-acetyl-3-(1-carboxyvinyl)-D-glucosamine + NADPH + H+ (R03192, EC 1.3.1.98). Catalysed by UDP-N-acetylmuramate dehydrogenase: murB.

Reaction sequence 2 (genes listed for only part of it)
Step 1: alpha-D-Glucose => alpha-D-Glucose 6-phosphate. ATP + alpha-D-Glucose <=> ADP + alpha-D-Glucose 6-phosphate (R01786, EC 2.7.1.2). Catalysed by glucokinase: glk_1 (SFSGTM_19830), glk_2 (SFSGTM_21810).
Step 2: alpha-D-Glucose 6-phosphate <=> D-Glucose 1-phosphate. D-Glucose 1-phosphate <=> alpha-D-Glucose 6-phosphate (R00959, EC 5.4.2.2). Catalysed by phosphomannomutase / phosphoglucomutase: pgm (SFSGTM_06530).
Step 3: D-Glucose 1-phosphate <=> UDP-glucose. Reaction R00289.

Further reactions
* 1,6-Anhydro-N-acetyl-beta-muramate => N-Acetylmuramic acid 6-phosphate. ATP + 1,6-Anhydro-N-acetyl-beta-muramate + H2O <=> ADP + N-Acetylmuramic acid 6-phosphate (R12755, EC 2.7.1.170). Catalysed by anhydro-N-acetylmuramic acid kinase: anmK (SFSGTM_29030).
* UDP-glucose => UDP-glucuronate. UDP-glucose + H2O + 2 NAD+ <=> UDP-glucuronate + 2 NADH + 2 H+ (R00286, EC 1.1.1.22). Catalysed by UDPglucose 6-dehydrogenase: rkpK (SFSGTM_18540).
* D-Mannose 6-phosphate <=> D-Mannose 1-phosphate (R01818, EC 5.4.2.8). Catalysed by phosphomannomutase / phosphoglucomutase: pgm.
* UDP-glucose <=> UDP-alpha-D-galactose (R00291, EC 5.1.3.2). Catalysed by UDP-glucose 4-epimerase: SFSGTM_15490.
* Chitobiose => N-Acetyl-D-glucosamine. Chitobiose + H2O <=> 2 N-Acetyl-D-glucosamine (R00022, EC 3.2.1.52). Catalysed by beta-N-acetylhexosaminidase: nagZ (SFSGTM_25620).
* D-Glucose 1-phosphate <=> ADP-glucose. ATP + D-Glucose 1-phosphate <=> Diphosphate + ADP-glucose (R00948, EC 2.7.7.27). Catalysed by glucose-1-phosphate adenylyltransferase: glgC (SFSGTM_19820).
* D-Glucose 1-phosphate <=> CDP-glucose. CTP + D-Glucose 1-phosphate <=> Diphosphate + CDP-glucose (R00956, EC 2.7.7.33). Catalysed by glucose-1-phosphate cytidylyltransferase: ddhA (SFSGTM_06190).
* D-Glucose 1-phosphate => dTDP-glucose. dTTP + D-Glucose 1-phosphate <=> Diphosphate + dTDP-glucose (R02328, EC 2.7.7.24). Catalysed by glucose-1-phosphate thymidylyltransferase: rfbA (SFSGTM_01970).
* D-Fructose => D-Fructose 6-phosphate. ATP + D-Fructose <=> ADP + D-Fructose 6-phosphate (R00760, EC 2.7.1.4). Catalysed by fructokinase: scrK (SFSGTM_16960).

Name of this pathway: Amino sugar and nucleotide sugar metabolism - Sulfuriferula nivalis
KEGG pathway sniv00520
Class: Metabolism > Glycan biosynthesis and metabolism

Modules complete in this genome
* UDP-Glc biosynthesis, Glc => UDP-Glc (M00549)
* UDP-GlcNAc biosynthesis, prokaryotes, Fru-6P => UDP-GlcNAc (M00909)
* UDP-MurNAc biosynthesis, Fru-6P => UDP-MurNAc (M00995)
* UDP-MurNAc biosynthesis, anhMurNAc => UDP-MurNAc (M00996)
* GDP-Man biosynthesis, Fru-6P => GDP-Man (M01000)
